Pseudosulfitobacter pseudonitzschiae TT37-68

Carbohydrate-active enzymes of this genome, by CAZy family (locus or protein name [GenBank protein]).
Taxonomy ID: 1402135
Lineage: cellular organisms; Bacteria; Pseudomonadati; Pseudomonadota; Alphaproteobacteria; Rhodobacterales; Roseobacteraceae; Pseudosulfitobacter
Glycoside Hydrolases (GH) in 24 proteins; GlycosylTransferases (GT) in 46 proteins; Carbohydrate Esterases (CE) in 2 proteins; Carbohydrate-Binding Modules (CBM) in 2 proteins

GH3
  LOE39_14935 (NagZ) [UFE37174.1]
GH8
  LOE39_01365 [UFE38249.1]
GH13
  LOE39_01145 [UFE38207.1]
GH23
  LOE39_11720 [UFE36574.1]
  LOE39_22680 [UFE40512.1]
  LOE39_12365 [UFE36691.1]
  LOE39_06130 [UFE39144.1]
  LOE39_10540 [UFE36355.1]
  LOE39_22660 [UFE40616.1]
  LOE39_17970 [UFE37745.1]
GH24
  LOE39_12745 [UFE36763.1]
  LOE39_15280 [UFE39904.1]
  LOE39_13365 [UFE36878.1]
GH25
  LOE39_00395 [UFE38065.1]
GH39
  LOE39_02030 [UFE38376.1]
GH102
  LOE39_03960 [UFE38731.1]
GH103
  LOE39_11590 [UFE36551.1]
  LOE39_01820 [UFE38334.1]
  LOE39_06845 [UFE39278.1]
  LOE39_04315 [UFE38801.1]
GH105
  LOE39_19445 [UFE40038.1]
GH108
  LOE39_15935 [UFE37362.1]
GH186
  LOE39_18740 [UFE37892.1]
GHnc
  LOE39_05085 [UFE38950.1]
GT1
  LOE39_00980 [UFE39790.1]
  LOE39_01000 [UFE38180.1]
GT2
  LOE39_18745 (MdoH) [UFE37893.1]
  LOE39_00085 [UFE38005.1]
  LOE39_01375 [UFE38251.1]
  LOE39_10705 [UFE36384.1]
  LOE39_09530 [UFE39785.1]
  LOE39_00080 [UFE38004.1]
  LOE39_03325 [UFE38612.1]
  LOE39_17715 [UFE37695.1]
GT4
  LOE39_12170 [UFE36658.1]
  LOE39_16470 [UFE37463.1]
  LOE39_02090 [UFE38388.1]
  LOE39_00075 [UFE38003.1]
  LOE39_22010 [UFE40535.1]
  LOE39_03310 [UFE38609.1]
  LOE39_03090 [UFE38567.1]
  LOE39_10810 [UFE36403.1]
  LOE39_00990 (fragment) [UFE39791.1]
  LOE39_02055 (fragment) [UFE38381.1]
  LOE39_00985 [UFE38178.1]
GT11
  LOE39_05160 [UFE38965.1]
GT14
  LOE39_05900 [UFE39099.1]
  LOE39_03300 [UFE38608.1]
GT19
  LOE39_12455 (LpxB) [UFE36707.1]
GT25
  LOE39_05175 [UFE38968.1]
  LOE39_12275 [UFE36677.1]
GT26
  LOE39_00115 [UFE38011.1]
GT28
  LOE39_16715 [UFE37507.1]
GT30
  LOE39_04940 [UFE38921.1]
  LOE39_16465 [UFE37462.1]
GT32
  LOE39_09340 [UFE39748.1]
  LOE39_02680 [UFE38491.1]
GT51
  LOE39_03175 (MtgA) [UFE38584.1]
  LOE39_04515 (PbpC) [UFE38838.1]
  LOE39_15140 [UFE37213.1]
  LOE39_05940 [UFE39106.1]
GT81
  LOE39_01870 [UFE38344.1]
GT107+GT107
  LOE39_07930 [UFE39482.1]
GT119
  LOE39_01645 (RodA) [UFE38300.1]
  LOE39_16720 (FtsW) [UFE37508.1]
GTnc
  LOE39_16015 [UFE37377.1]
  LOE39_16005 [UFE39909.1]
  LOE39_08635 [UFE39618.1]
  LOE39_12280 [UFE36678.1]
  LOE39_02085 [UFE38387.1]
CE4
  LOE39_21845 (PuuE) [UFE40386.1]
CE11
  LOE39_16665 (LpxC) [UFE37498.1]
CBM50
  LOE39_11420 [UFE36518.1]
CBM50+CBM50
  LOE39_16115 [UFE37396.1]